Base excision repair - Dickeya aquatica
KEGG pathway daq03410
Organism: Dickeya aquatica (Prokaryotes > Bacteria > Enterobacteria > Dickeya)
Genes are placed on KEGG's reference pathway by orthology. The organism may not use every step.
Class: Genetic Information Processing > Replication and repair

Genes
- nth (DAQ1742_02214): Endonuclease III [K10773; EC 3.2.2.-, 4.2.99.18]
- ung (DAQ1742_01039): Uracil-DNA glycosylase, family 1 [K03648; EC 3.2.2.27]
- mutY (DAQ1742_03368): A/G-specific adenine glycosylase [K03575; EC 3.2.2.31]
- mutM (DAQ1742_00219): Formamidopyrimidine-DNA glycosylase [K10563; EC 3.2.2.23, 4.2.99.18]
- nei (DAQ1742_02990): Endonuclease VIII [K05522; EC 3.2.2.-, 4.2.99.18]
- tagA (DAQ1742_04373): DNA-3-methyladenine glycosylase [K01246; EC 3.2.2.20]
- xthA (DAQ1742_02266): Exodeoxyribonuclease III [K01142; EC 3.1.11.2]
- nfo (DAQ1742_02000): Endonuclease IV [K01151; EC 3.1.21.2]
- polA (DAQ1742_00022): DNA polymerase I [K02335; EC 2.7.7.7]
- recJ (DAQ1742_00748): Single-stranded-DNA-specific exonuclease RecJ [K07462; EC 3.1.-.-]
- ligA (DAQ1742_03569): DNA ligase [K01972; EC 6.5.1.2]
- ligB (DAQ1742_00043): DNA ligase, LigB [K01972; EC 6.5.1.2]
